Sporosarcina sp. P37
====================

Carbohydrate-active enzymes of this genome, by CAZy family (locus or protein name [GenBank protein]).
Taxonomy ID: 1930546
Lineage: cellular organisms; Bacteria; Bacillati; Bacillota; Bacilli; Caryophanales; Caryophanaceae; Sporosarcina; unclassified Sporosarcina
Glycoside Hydrolases (GH) in 8 proteins; GlycosylTransferases (GT) in 16 proteins; Carbohydrate Esterases (CE) in 4 proteins; Auxiliary Activitys (AA) in 1 proteins; Carbohydrate-Binding Modules (CBM) in 7 proteins

GH3 (1): SporoP37_06270 [ARK24310.1]
GH13 (1): SporoP37_13420 [ARK26324.1]
GH18 (1): SporoP37_09820 [ARK24930.1]
GH23 (1): SporoP37_13520 [ARK26326.1]
GH73 (2): SporoP37_12520 [ARK25399.1]; SporoP37_12855 [ARK25459.1]
GHnc (1): SporoP37_01105 [ARK23426.1]
GT2 (2): SporoP37_06820 [ARK24409.1]; SporoP37_09810 [ARK24928.1]
GT4 (3): SporoP37_15550 [ARK25945.1]; SporoP37_12925 [ARK25471.1]; SporoP37_06120 [ARK26199.1]
GT26 (1): SporoP37_12135 [ARK25331.1]
GT28 (1): SporoP37_01310 [ARK23462.1]
GT51 (5): SporoP37_15610 [ARK25956.1]; SporoP37_04980 [ARK24098.1]; SporoP37_11670 [ARK25250.1]; SporoP37_04415 [ARK23996.1]; SporoP37_03130 [ARK23790.1]
GT119 (3): SporoP37_14185 [ARK25690.1]; SporoP37_13970 [ARK25651.1]; SporoP37_07605 [ARK24539.1]
GTnc (1): SporoP37_11550 [ARK25228.1]
CE4 (4): SporoP37_04950 [ARK26183.1]; SporoP37_02740 [ARK23716.1]; SporoP37_09800 [ARK26260.1]; SporoP37_05795 [ARK24228.1]
AA10+CBM5 (1): SporoP37_09945 [ARK24951.1]
CBM48 (1): SporoP37_12535 [ARK25401.1]
CBM50 (4): SporoP37_00475 [ARK23312.1]; SporoP37_12745 [ARK25438.1]; SporoP37_12945 [ARK25475.1]; SporoP37_01770 [ARK23543.1]
CBM50+CBM50+GH18 (1): SporoP37_03630 [ARK23879.1]